ROS detoxification in Helicobacter cinaedi CCUG 18818
Subsystem of AGORA2 Helicobacter cinaedi CCUG 18818, a genome-scale metabolic model of Helicobacter cinaedi CCUG 18818, version 2.01. It holds 3 reactions and 5 genes.
Reactions are grouped by the subsystem they have in other AGORA2 strains.

1. Superoxide Dismutase (SPODM), EC 1.15.1.1
   2 H+ + 2 superoxide → Hydrogen peroxide + O2  (cytoplasm)
   Genes: 537971.5.peg.1222
   KEGG R00275; MetaNetX MNXR104498

2. hydrogen peroxide reductase (thioredoxin) (THIORDXi), EC 1.11.1.7
   Hydrogen peroxide + Reduced thioredoxin → 2 H2O + Oxidized thioredoxin  (cytoplasm)
   Genes: 537971.5.peg.1586 or 537971.5.peg.381
   MetaNetX MNXR84323

3. Hydrogen-Peroxide:Hydrogen-Peroxide Oxidoreductase Ec:1.11.1.6 (r0010)
   2 Hydrogen peroxide → 2 H2O + O2  (cytoplasm)
   Genes: 537971.5.peg.1658 or 537971.5.peg.2047
   MetaNetX MNXR1045